Organism: Rattus norvegicus (translated from human by orthology)
Evidence: text mining, prediction, high-throughput screens or automatic expansion of pathway diagrams; not curated as such by hand

Text-mined or predicted regulation:
E2f4 regulates transcription of [this gene product] [HTRIdb, PAZAR, DoRothEA confidence D; PMID 17531812]
Transcription factors without a cited paper, each regulates transcription of [this gene product]: A6HJD2, A6JMJ5, Egr1, Taf1 [ENCODE-proximal]; Esr1, Ets1, Foxa1, Foxp1, Gata3, Mitf, Prdm14, Runx1, Tfap2c [PAZAR, DoRothEA confidence D]
Phosphorylation at Ser12 by Prkca [PhosphoNetworks]
Phosphorylation at Ser62 by Wee1 [PhosphoNetworks]
Phosphorylation at Thr163 by A0A8I6A6S0 [PhosphoNetworks]; Cdk5 [PhosphoNetworks]; Cdkl5 [PhosphoNetworks]

Target: Eif4a3
Identifier: Q3B8Q2
Protein name: Eukaryotic initiation factor 4A-III